Organism: Prevotella intermedia. Proteins placed by automatic annotation (unreviewed entries).

Sub-pathway: dimethylallyl diphosphate from (2E)-4-hydroxy-3-methylbutenyl diphosphate
Step 1 of 1: 4-hydroxy-3-methylbut-2-enyl diphosphate reductase (EC 1.17.7.4). Genes: ispH (D2S45_00890, A0A3R8G8Q2)
  isopentenyl diphosphate + 2 oxidized [2Fe-2S]-[ferredoxin] + H2O = (2E)-4-hydroxy-3-methylbut-2-enyl diphosphate + 2 reduced [2Fe-2S]-[ferredoxin] + 2 H(+) [RHEA:24488]
  dimethylallyl diphosphate + 2 oxidized [2Fe-2S]-[ferredoxin] + H2O = (2E)-4-hydroxy-3-methylbut-2-enyl diphosphate + 2 reduced [2Fe-2S]-[ferredoxin] + 2 H(+) [RHEA:24825]

Pathway: dimethylallyl diphosphate biosynthesis (isoprenoid biosynthesis) in Prevotella intermedia.
